# Propanoate metabolism - Xanthomonas oryzae pv. oryzicola BLS256
KEGG pathway xor00640
Organism: Xanthomonas oryzae pv. oryzicola BLS256 (Prokaryotes > Bacteria > other Gammaproteobacteria > Xanthomonas)
The steps and any description are KEGG's general ones. This genome's genes are matched to them by orthology.
Class: Metabolism > Carbohydrate metabolism

Methylcitrate cycle (module M00982, complete in this genome):
1) Oxaloacetate + Propanoyl-CoA <=> 2-Methylcitrate. 2-Methylcitrate + CoA <=> Propanoyl-CoA + Oxaloacetate + H2O (R00931, EC 2.3.3.5). Catalysed by 2-methylcitrate synthase: XOC_1187.
2) 2-Methylcitrate => 2-Methyl-trans-aconitate. 2-Methylcitrate <=> 2-Methyl-trans-aconitate + H2O (R11263, EC 4.2.1.117). Catalysed by 2-methylcitrate dehydratase (2-methyl-trans-aconitate forming): acnD (XOC_1188).
3) 2-Methyl-trans-aconitate <=> (Z)-But-2-ene-1,2,3-tricarboxylate (R11264, EC 5.3.3.-). Catalysed by 2-methylaconitate isomerase: prpF (XOC_1193).
4) (Z)-But-2-ene-1,2,3-tricarboxylate <=> (2S,3R)-3-Hydroxybutane-1,2,3-tricarboxylate. (2S,3R)-3-Hydroxybutane-1,2,3-tricarboxylate <=> (Z)-But-2-ene-1,2,3-tricarboxylate + H2O (R04425, EC 4.2.1.99). Catalysed by aconitate hydratase 2 / 2-methylisocitrate dehydratase: acnB (XOC_2273); aconitate hydratase A / 2-methylisocitrate dehydratase: rpfA (XOC_2270).
5) (2S,3R)-3-Hydroxybutane-1,2,3-tricarboxylate <=> Succinate. (2S,3R)-3-Hydroxybutane-1,2,3-tricarboxylate <=> Pyruvate + Succinate (R00409, EC 4.1.3.30). Catalysed by methylisocitrate lyase: prpB (XOC_1186).
6) Succinate => Fumarate. Quinone + Succinate <=> Hydroquinone + Fumarate (R02164, EC 1.3.5.1). Catalysed by succinate dehydrogenase flavoprotein subunit: sdhA (XOC_2602); succinate dehydrogenase iron-sulfur subunit: XOC_2600; succinate dehydrogenase cytochrome b subunit: sdhC (XOC_2604); succinate dehydrogenase membrane anchor subunit: sdhD (XOC_2603).
7) Fumarate => (S)-Malate. (S)-Malate <=> Fumarate + H2O (R01082, EC 4.2.1.2). Catalysed by fumarate hydratase, class I: XOC_3019; fumarate hydratase, class II: XOC_1763.
8) (S)-Malate => Oxaloacetate. (S)-Malate + NAD+ <=> Oxaloacetate + NADH + H+ (R00342, EC 1.1.1.37). Catalysed by malate dehydrogenase: mdh (XOC_1069).

Further reactions:
  Propenoyl-CoA <=> 3-Hydroxypropionyl-CoA. 3-Hydroxypropionyl-CoA <=> Propenoyl-CoA + H2O (R03045, EC 4.2.1.17). Catalysed by 3-hydroxyacyl-CoA dehydrogenase / enoyl-CoA hydratase / 3-hydroxybutyryl-CoA epimerase: XOC_3189.
  3-Oxopropanoate => Acetyl-CoA. 3-Oxopropanoate + CoA + NAD+ <=> Acetyl-CoA + CO2 + NADH + H+ (R00705, EC 1.2.1.18, 1.2.1.27). Catalysed by malonate-semialdehyde dehydrogenase (acetylating) / methylmalonate-semialdehyde dehydrogenase: mmsA (XOC_3196).
  3-Oxopropanoate => Acetyl-CoA. 3-Oxopropanoate + CoA + NADP+ <=> Acetyl-CoA + CO2 + NADPH + H+ (R00706, EC 1.2.1.18). Catalysed by malonate-semialdehyde dehydrogenase (acetylating) / methylmalonate-semialdehyde dehydrogenase: mmsA.
  Propanoyl-CoA <=> Propionyladenylate. Propionyladenylate + CoA <=> AMP + Propanoyl-CoA (R00926, EC 6.2.1.1). Catalysed by acetyl-CoA synthetase: acsA (XOC_0366).
  Propionyladenylate <=> Propanoate. ATP + Propanoate <=> Diphosphate + Propionyladenylate (R01354, EC 6.2.1.1). Catalysed by acetyl-CoA synthetase: acsA.
  Thiamin diphosphate + 2-Oxobutanoate => 2-(alpha-Hydroxypropyl)thiamine diphosphate. 2-Oxobutanoate + Thiamin diphosphate <=> 2-(alpha-Hydroxypropyl)thiamine diphosphate + CO2 (R10996, EC 1.2.4.4). Catalysed by 2-oxoisovalerate dehydrogenase E1 component subunit alpha: XOC_0492; 2-oxoisovalerate dehydrogenase E1 component subunit beta: XOC_0491.
  2-(alpha-Hydroxypropyl)thiamine diphosphate + Enzyme N6-(lipoyl)lysine <=> Enzyme N6-(S-propyldihydrolipoyl)lysine + Thiamin diphosphate (R10997, EC 1.2.4.4). Catalysed by 2-oxoisovalerate dehydrogenase E1 component subunit alpha: XOC_0492; 2-oxoisovalerate dehydrogenase E1 component subunit beta: XOC_0491.
  Enzyme N6-(S-propyldihydrolipoyl)lysine => Enzyme N6-(dihydrolipoyl)lysine + Propanoyl-CoA. Propanoyl-CoA + Enzyme N6-(dihydrolipoyl)lysine <=> CoA + Enzyme N6-(S-propyldihydrolipoyl)lysine (R10998, EC 2.3.1.168). Catalysed by 2-oxoisovalerate dehydrogenase E2 component (dihydrolipoyl transacylase): XOC_0489.
  Enzyme N6-(dihydrolipoyl)lysine => Enzyme N6-(lipoyl)lysine. Enzyme N6-(dihydrolipoyl)lysine + NAD+ <=> Enzyme N6-(lipoyl)lysine + NADH + H+ (R07618, EC 1.8.1.4). Catalysed by dihydrolipoyl dehydrogenase: lpdA (XOC_1751), lpdA (XOC_3925).
  3-Oxopropanoate <=> beta-Alanine. L-Alanine + 3-Oxopropanoate <=> Pyruvate + beta-Alanine (R00907, EC 2.6.1.18). Catalysed by beta-alanine--pyruvate transaminase: XOC_1989.
  Acetyl-CoA => Malonyl-CoA. ATP + Acetyl-CoA + HCO3- <=> ADP + Orthophosphate + Malonyl-CoA (R00742, EC 6.4.1.2). Catalysed by acetyl-CoA carboxylase, biotin carboxylase subunit: accC (XOC_4159); acetyl-CoA carboxylase carboxyl transferase subunit alpha: accA (XOC_3086); acetyl-CoA carboxylase carboxyl transferase subunit beta: accD (XOC_2949); acetyl-CoA carboxylase biotin carboxyl carrier protein: accB (XOC_4157).
  (S)-Methylmalonate semialdehyde => Propanoyl-CoA. (S)-Methylmalonate semialdehyde + CoA + NAD+ <=> Propanoyl-CoA + CO2 + NADH + H+ (R00935, EC 1.2.1.27). Catalysed by malonate-semialdehyde dehydrogenase (acetylating) / methylmalonate-semialdehyde dehydrogenase: mmsA.
  Succinate <=> Succinyl-CoA. ATP + Succinate + CoA <=> ADP + Orthophosphate + Succinyl-CoA (R00405, EC 6.2.1.5). Catalysed by succinyl-CoA synthetase alpha subunit: XOC_3503; succinyl-CoA synthetase beta subunit: XOC_3504.

Compounds on the reference map, across all species:
Acetyl-CoA; Succinate; Thiamin diphosphate; Malonyl-CoA; Succinyl-CoA; beta-Alanine; Propanoyl-CoA; 2-Oxobutanoate; Glycerone phosphate; Propanoate; (S)-Lactate; 3-Oxopropanoate; (S)-Lactaldehyde; Propanal; Acrylic acid; Methylglyoxal; Propane-1,2-diol; (S)-Methylmalonyl-CoA; Propynoate; Lactoyl-CoA; Propenoyl-CoA; 3-Hydroxypropanoate; (R)-Methylmalonyl-CoA; Methylmalonate; 2-Methylcitrate; beta-Alanyl-CoA; Propanoyl phosphate; (Z)-But-2-ene-1,2,3-tricarboxylate; (2S,3R)-3-Hydroxybutane-1,2,3-tricarboxylate; Hydroxyacetone; 3-Hydroxypropionyl-CoA; Propane-1-ol; Propionyladenylate; 2-Hydroxybutanoic acid; 3-Oxopropionyl-CoA; (S)-Methylmalonate semialdehyde; Enzyme N6-(lipoyl)lysine; Enzyme N6-(dihydrolipoyl)lysine; 2-(alpha-Hydroxypropyl)thiamine diphosphate; Enzyme N6-(S-propyldihydrolipoyl)lysine; 2-Methyl-trans-aconitate

Modules complete in this genome:
  Methylcitrate cycle (M00982)

Related pathways:
  Glycolysis / Gluconeogenesis; Citrate cycle (TCA cycle); Glycine, serine and threonine metabolism; Cysteine and methionine metabolism; Valine, leucine and isoleucine degradation; beta-Alanine metabolism; Pyruvate metabolism; C5-Branched dibasic acid metabolism; Pantothenate and CoA biosynthesis
